Pyruvate fermentation in Streptomyces pluripotens

Class: Fermentation. Proteins placed by automatic annotation (unreviewed entries).

Sub-pathway: formate from pyruvate
Step 1 of 1: formate C-acetyltransferase (EC 2.3.1.54). Genes: pflB (LK07_30330, A0A221P5T6)
  formate + acetyl-CoA = pyruvate + CoA [RHEA:11844]
